Organism: Aquincola tertiaricarbonis RN12, genome GCF_023573145.1 (Betaproteobacteria); 7 of 8 orthologous groups of one pathway present.

- UbiE, Ubiquinone/menaquinone biosynthesis C-methylase UbiE/MenG (COG2226): MW290_RS10395 (WP_250194591.1, 279 aa), MW290_RS15630 (WP_250198649.1, 196 aa), MW290_RS20260 (WP_250199486.1, 264 aa), MW290_RS21750 (WP_250199759.1, 325 aa), MW290_RS21775 (WP_250199764.1, 343 aa), MW290_RS25000 (WP_250197056.1, 280 aa), MW290_RS25225 (WP_250197092.1, 233 aa), MW290_RS27400 (WP_250197524.1, 230 aa), MW290_RS28590 (WP_250197745.1, 243 aa)
- CypX, Cytochrome P450 (COG2124; EC 1.14.14.46): MW290_RS08010 (WP_250194154.1, 481 aa), MW290_RS08495 (WP_250194242.1, 444 aa), MW290_RS14315 (WP_250198399.1, 777 aa)
- BioF, 7-keto-8-aminopelargonate synthetase (COG0156; EC 2.3.1.47): MW290_RS19475 (WP_250200060.1, 399 aa)
- BioA, Adenosylmethionine-8-amino-7-oxononanoate aminotransferase (COG0161; EC 2.6.1.62): MW290_RS13120 (WP_250195095.1, 466 aa), MW290_RS13140 (WP_250195099.1, 436 aa), MW290_RS19485 (WP_250199345.1, 462 aa), MW290_RS21390 (WP_250199692.1, 463 aa)
- BioD, Dethiobiotin synthetase (COG0132; EC 6.3.3.3): MW290_RS19480 (WP_250199344.1, 231 aa)
- BioB, Biotin synthase (COG0502; EC 2.8.1.6): MW290_RS23225 (WP_250196719.1, 341 aa)
- BirA2, Biotin-protein ligase (COG0340; EC 6.3.4.15): MW290_RS15780 (WP_250198676.1, 304 aa)
Not found in this genome: BioW (COG1424)

Pathway or system: Biotin biosynthesis.
